L-asparagine biosynthesis in Macellibacteroides fermentans

Class: Amino-acid biosynthesis. Proteins placed by automatic annotation (unreviewed entries).

Sub-pathway: L-asparagine from L-aspartate (ammonia route)
Step 1 of 1: aspartate--ammonia ligase (EC 6.3.1.1). Genes: asnA (SAMN05660349_01120, A0A1T5B8D8), asnA (SAMN05660349_03085, A0A1T5EP36), asnA (F5613_002000, A0A8E2A1K8), asnA (F5613_001390, A0A8E2D3Q8)
  L-aspartate + NH4(+) + ATP = L-asparagine + AMP + diphosphate + H(+) [RHEA:11372]
